# Sec22a
Organism: Mus musculus (translated from human by orthology)
Evidence: text mining, prediction, high-throughput screens or automatic expansion of pathway diagrams; not curated as such by hand
Identifier: Q8BH47
Protein name: Vesicle-trafficking protein SEC22a

Text-mined or predicted regulation:
Transcription factors without a cited paper, each regulates transcription of Sec22a: Ctcf, E2f1, E2f4, Ets1, Fos, Foxp1, Stat1 [PAZAR, DoRothEA confidence D]; Smad4 [ReMap, DoRothEA confidence D]